MapMan bin: Multi-process regulation > circadian clock system > morning element regulation > repression factor (CHE)
Species: Lotus japonicus
Database: MapMan bin assignment (PLAZA 5.0)
Identifier: 27.1.5.3
Parent bin: Multi-process regulation > circadian clock system > morning element regulation

Genes assigned to this bin (1):
- Lj5g0018781
